Organism: Cyanidioschyzon merolae
Source: MapMan bin assignment (Mercator4 X4, Ensembl Plants 39)

Genes assigned to this bin (1):
- CYME_CMQ242C (WD-repeat cell cycle regulatory protein)

MapMan bin: Cell cycle > mitosis and meiosis > metaphase to anaphase transition > Anaphase-Promoting Complex/Cyclosome (APC/C)-dependent ubiquitination > CDH1-type activator protein
Identifier: 13.3.4.1.3
Parent bin: Cell cycle > mitosis and meiosis > metaphase to anaphase transition > Anaphase-Promoting Complex/Cyclosome (APC/C)-dependent ubiquitination
